Organism: Actinophytocola xinjiangensis. Proteins placed by automatic annotation (unreviewed entries).

Other members. Genes: efp (BLA60_00500, A0A7Z1B0L0)

Pathway: polypeptide chain elongation (protein biosynthesis) in Actinophytocola xinjiangensis.
